Organism: Triticum spelta subsp. spelta

Inferred computationally, by protein orthology, from the curated rice pathway; names of forms and residue numbers follow that pathway's proteins.

Steps (the source gives no order):

Step 1: PIN LIKES mediated auxin transport from endoplasmic reticulum to cytosol
Equation: IAA [endoplasmic reticulum lumen] => IAA [cytosol]
Catalyst: PILS homolog auxin transporter [endoplasmic reticulum membrane], auxin transmembrane transporter activity
Where:
  IAA = indole-3-acetic acid
  PILS homolog auxin transporter = any of Homologues of PILS1, Homologues of PILS2, Homologues of PILS6a, Homologues of PILS7a
  Homologues of PILS1 = any of TraesTSP5A01G280700, TraesTSP5D01G296500, TraesTSP5B01G292300
  Homologues of PILS2 = any of TraesTSP3A01G568900, TraesTSP3B01G646700, TraesTSP3D01G580000
  Homologues of PILS6a = any of TraesTSP3A01G363300, TraesTSP3D01G363700, TraesTSP3B01G405300
  Homologues of PILS7a = any of TraesTSP5B01G388400, TraesTSP5D01G391800, TraesTSP5A01G372500, TraesTSP5D01G391700

Step 2: IAA transport from vacuolar lumen to cytoplasm: WAT1 mediated
Equation: IAA [plant-type vacuole lumen] => IAA [cytosol]
Catalyst: Homologues of WAT1 homolog [plant-type vacuole membrane], auxin transmembrane transporter activity
Where:
  Homologues of WAT1 homolog = any of TraesTSP7D01G308600, TraesTSP3B01G010800, TraesTSP3B01G010900, TraesTSP3A01G008300, TraesTSP3D01G009800, TraesTSP7A01G304600

Members (19): TraesTSP3A01G008300, TraesTSP3A01G363300, TraesTSP3A01G568900, TraesTSP3B01G010800, TraesTSP3B01G010900, TraesTSP3B01G405300, TraesTSP3B01G646700, TraesTSP3D01G009800, TraesTSP3D01G363700, TraesTSP3D01G580000, TraesTSP5A01G280700, TraesTSP5A01G372500, TraesTSP5B01G292300, TraesTSP5B01G388400, TraesTSP5D01G296500, TraesTSP5D01G391700, TraesTSP5D01G391800, TraesTSP7A01G304600, TraesTSP7D01G308600

Name of the pathway: Intracellular auxin transport
Plant Reactome R-TSP-8868949; GO: obsolete auxin homeostasis (GO:0010252)

Part of: Auxin transport